# Klf16
Organism: Rattus norvegicus (translated from human by orthology)
Evidence: text mining, prediction, high-throughput screens or automatic expansion of pathway diagrams; not curated as such by hand
Identifier: A0A9K3Y7C3

Text-mined or predicted regulation:
Cdk1 (Cyclin-dependent kinase 1) acts on Klf16 [NetworKIN; PMID 17570479]
Mapk8 acts on Klf16 [NetworKIN; PMID 17570479]
Prkcb (Protein kinase C beta type) acts on Klf16 [NetworKIN; PMID 17570479]
Transcription factors without a cited paper, each regulates transcription of Klf16: A0A8I5ZJF5, Rxra [ReMap, DoRothEA confidence D]; A0A8I5ZMQ8, A6KC47, Ets1, Hnf4a, Mitf, Zfp263 [PAZAR, DoRothEA confidence D]; E2f4 [ARACNe-GTEx, PAZAR, DoRothEA confidence D]; Egr1 [ENCODE-proximal, PAZAR, ReMap, DoRothEA confidence B]; Maz [ARACNe-GTEx, ReMap, DoRothEA confidence C]; Mxi1 [HOCOMOCO, JASPAR, ReMap, DoRothEA confidence C]; Tfap2c [HOCOMOCO, PAZAR, DoRothEA confidence C]; Zbtb7a [ENCODE-proximal]